Target: Tigd5
Organism: Rattus norvegicus (translated from human by orthology)
Identifier: B1WC39
Protein name: Tigger transposable element derived 5

Regulation collected from pathway and interaction resources:
E2f4 regulates transcription of Tigd5 [HTRIdb; PMID 17531812]